EMBL GEMs Mycobacterium gilvum Spyr1: TCA cycle
Organism: Mycobacterium gilvum Spyr1
4 reactions and 3 genes.
The model file names no subsystems; reactions are grouped by the subsystem or pathway that their identifiers have in BiGG, VMH, KEGG or MetaCyc, so a group may be only a fragment of its pathway.

- 2-Oxoglutarate + CoA + H+ + Oxidized ferredoxin => CO2 + Succinyl-CoA + Reduced ferredoxin in the cytosol. 2-oxoglutarate synthase (rev) (EC 1.2.7.3), no gene assigned.
- ATP + Bicarbonate + Pyruvate => ADP + H+ + Oxaloacetate + Phosphate in the cytosol. Pyruvate carboxylase (EC 6.4.1.1), encoded by WP_011894784.1 or WP_011895044.1.
- NAD+ + Dihydrolipoamide => H+ + NADH + Lipoamide in the cytosol. Pyruvate dehydrogenase (dihydrolipoamide dehydrogenase) reversible (EC 1.8.1.4), encoded by WP_011891116.1.
- 2-Oxoglutarate + H+ + Lipoamide <=> CO2 + S Succinyldihydrolipoamide in the cytosol. Oxoglutarate dehydrogenase (lipoamide) (EC 1.2.4.2), no gene assigned.